Phytohormone action > salicylic acid > biosynthesis
Panicum hallii, MapMan bin assignment (PLAZA 5.0)

Identifier: 11.8.1
Parent bin: Phytohormone action > salicylic acid
Child terms with annotated genes: Phytohormone action > salicylic acid > biosynthesis > isochorismate synthase (1)

Phytohormone action > salicylic acid > biosynthesis > isochorismate synthase (1):
- Pahal.2G240600
